L-tyrosine degradation I in Enterocloster clostridioformis
Subsystem of YL32 (AGStecher/OMM12-Resource), a genome-scale metabolic model of Enterocloster clostridioformis. It holds 3 reactions and 3 genes.

reaction | equation | compartment | EC | gene rule | PMID
L-Tryptophan:2-oxoglutarate aminotransferase | 2-Oxoglutarate + L-Tryptophan ⇌ L-Glutamate + Indolepyruvate | cytosol | 2.6.1.1, 2.6.1.57, 2.6.1.27 | QQR03154_1 or QQR03431_1 | -
5-Hydroxy-L-tryptophan:2-oxoglutarate aminotransferase | 2-Oxoglutarate + 5-Hydroxy-L-tryptophan ⇌ L-Glutamate + 5-Hydroxyindolepyruvate | cytosol | 2.6.1.1, 2.6.1.57, 2.6.1.27 | QQR03154_1 or QQR03431_1 | -
4-fumarylacetoacetate fumarylhydrolase | H2O + Fumarylacetoacetate → H+ + Fumarate + Acetoacetate | cytosol | 3.7.1.2 | QQR03504_1 | -

Genes: QQR03154_1, QQR03431_1, QQR03504_1